Organism: Lupinus albus
Source: MapMan bin assignment (PLAZA 5.0)

Genes assigned to this bin (1):
- Lalb_Chr18g0050351

MapMan bin: Chromatin organisation > DNA methylation > RNA-independent DNA methylation > ASI1-AIPP1-EDM2 chromatin silencing regulator complex > component EDM2
Identifier: 12.5.2.5.3
Parent bin: Chromatin organisation > DNA methylation > RNA-independent DNA methylation > ASI1-AIPP1-EDM2 chromatin silencing regulator complex
